Malonyl-CoA biosynthesis in Debaryomyces hansenii CBS767

Class: Lipid metabolism. Proteins placed by automatic annotation (unreviewed entries).

Sub-pathway: malonyl-CoA from acetyl-CoA
Step 1 of 1: biotin carboxylase (EC 6.3.4.14); acetyl-CoA carboxylase (EC 6.4.1.2). Genes: DEHA2B05764g (Q6BX58)
  N(6)-biotinyl-L-lysyl-[protein] + hydrogencarbonate + ATP = N(6)-carboxybiotinyl-L-lysyl-[protein] + ADP + phosphate + H(+) [RHEA:13501]
  hydrogencarbonate + acetyl-CoA + ATP = malonyl-CoA + ADP + phosphate + H(+) [RHEA:11308]
